FAD biosynthesis in Cellulosimicrobium funkei

Class: Cofactor biosynthesis. Proteins placed by automatic annotation (unreviewed entries).

Sub-pathway: FAD from FMN
Step 1 of 1: FAD synthase (EC 2.7.7.2); riboflavin kinase (EC 2.7.1.26). Genes: SAMN05518682_3626 (A0A1N6VME6)
  FMN + ATP + H(+) = FAD + diphosphate [RHEA:17237]
  riboflavin + ATP = FMN + ADP + H(+) [RHEA:14357]
